Organism: Callithrix jacchus

Ligands in cell-cell communication lists:
BGN: listed by ConnectomeDB2025; inferred from the human pair; PMID 19605353

Receptor: P2RX7